Organism: Paenibacillus pectinilyticus. Proteins placed by automatic annotation (unreviewed entries).

Sub-pathway: S-adenosyl-L-methionine from L-methionine
Step 1 of 1: methionine adenosyltransferase (EC 2.5.1.6). Genes: metK (A8709_20555, A0A1C0ZYD0)
  L-methionine + ATP + H2O = S-adenosyl-L-methionine + phosphate + diphosphate [RHEA:21080]

Pathway: S-adenosyl-L-methionine biosynthesis (amino-acid biosynthesis) in Paenibacillus pectinilyticus.
